ADGRL1
Organism: Pan troglodytes

Ligands in cell-cell communication lists:
1. FLRT1: listed by ConnectomeDB2025; inferred from the human pair; PMID 22405201
2. FLRT2: listed by ConnectomeDB2025; inferred from the human pair; PMID 22405201
3. FLRT3: listed by ConnectomeDB2025; inferred from the human pair; PMID 22405201, 24273166, 30477585
4. NRXN1: listed by ConnectomeDB2025; inferred from the human pair; PMID 22262843
5. TAFA2: listed by ConnectomeDB2025; inferred from the human pair; PMID 37944639
6. TENM2: listed by ConnectomeDB2025; inferred from the human pair; PMID 21724987, 24273166
7. TENM3: listed by ConnectomeDB2025; inferred from the human pair; PMID 30477585
8. TENM4: listed by ConnectomeDB2025; inferred from the human pair; PMID 24273166, 30477585